Guanine degradation in Pseudoxanthomonas indica

Class: Purine metabolism. Proteins placed by automatic annotation (unreviewed entries).

Sub-pathway: xanthine from guanine
Step 1 of 1: guanine deaminase (EC 3.5.4.3). Genes: SAMN06296058_1626 (A0A1T5KF11), SAMN06296058_3600 (A0A1T5M1R5)
  guanine + H2O + H(+) = xanthine + NH4(+) [RHEA:14665]
